One subsystem of 16bestgem Nannochloropsis gaditana, a genome-scale metabolic model of Microchloropsis gaditana: 4 reactions and 6 genes.

- 4-aminobutanoate + 2-oxoglutarate <=> L-glutamate + succinate semialdehyde in the cytosol. 4-Aminobutanoate:2-oxoglutarate aminotransferase, encoded by Naga_100091g4.
- NAD(P)+ + H2O + L-glutamate <=> NAD(P)H + 2-oxoglutarate + ammonium + H+ in the cytosol. glutamate dehydrogenase, encoded by (Naga_100203g6) or (Naga_100063g22).
- H+ + L-glutamate => CO2 + 4-aminobutanoate in the cytosol. glutamate decarboxylase, encoded by Naga_100805g1 and Naga_100729g1.
- succinate semialdehyde + H2O + NAD+ => succinate + NADH + 2 H+ in the cytosol. Succinate-semialdehyde:NAD+ oxidoreductase, encoded by Naga_100031g34.

Genes: Naga_100091g4, Naga_100203g6, Naga_100063g22, Naga_100805g1, Naga_100729g1, Naga_100031g34

Subsystem: GABA shunt